Organism: Heliorestis convoluta. Proteins placed by automatic annotation (unreviewed entries).

Sub-pathway: L-serine from 3-phospho-D-glycerate
Step 1 of 3: phosphoglycerate dehydrogenase (EC 1.1.1.95); 2-oxoglutarate reductase (EC 1.1.1.399). Genes: serA (FTV88_2445, A0A5Q2N5E0)
  (2R)-3-phosphoglycerate + NAD(+) = 3-phosphooxypyruvate + NADH + H(+) [RHEA:12641]
  (R)-2-hydroxyglutarate + NAD(+) = 2-oxoglutarate + NADH + H(+) [RHEA:49612]
Step 2 of 3: phosphoserine transaminase (EC 2.6.1.52). Genes: serC (FTV88_1732, A0A5Q2N6D6)
  O-phospho-L-serine + 2-oxoglutarate = 3-phosphooxypyruvate + L-glutamate [RHEA:14329]
  4-(phosphooxy)-L-threonine + 2-oxoglutarate = (R)-3-hydroxy-2-oxo-4-phosphooxybutanoate + L-glutamate [RHEA:16573]

Pathway: L-serine biosynthesis (amino-acid biosynthesis) in Heliorestis convoluta.
